L-lysine biosynthesis via AAA pathway in Deinobacterium chartae

Class: Amino-acid biosynthesis. Proteins placed by automatic annotation (unreviewed entries).

Sub-pathway: L-alpha-aminoadipate from 2-oxoglutarate
Step 1 of 5: homocitrate synthase (EC 2.3.3.14). Genes: HNR42_002519 (A0A841I1G9)
  acetyl-CoA + 2-oxoglutarate + H2O = (2R)-homocitrate + CoA + H(+) [RHEA:12929]

Sub-pathway: L-lysine from L-alpha-aminoadipate (Thermus route)
Step 2 of 5: [amino-group carrier protein]-L-2-aminoadipate 6-kinase (EC 2.7.2.17). Genes: lysZ (HNR42_002528, A0A841I568)
  [amino-group carrier protein]-C-terminal-N-(1,4-dicarboxybutan-1-yl)-L-glutamine + ATP = [amino-group carrier protein]-C-terminal-N-(1-carboxy-5-phosphooxy-5-oxopentan-1-yl)-L-glutamine + ADP [RHEA:41944]
Step 3 of 5: [amino-group carrier protein]-6-phospho-L-2-aminoadipate reductase (EC 1.2.1.103). Genes: lysY (HNR42_002525, A0A841I456)
  [amino-group carrier protein]-C-terminal-N-(1-carboxy-5-oxopentan-1-yl)-L-glutamine + phosphate + NADP(+) = [amino-group carrier protein]-C-terminal-N-(1-carboxy-5-phosphooxy-5-oxopentan-1-yl)-L-glutamine + NADPH + H(+) [RHEA:41948]
Step 4 of 5: [amino group carrier protein]-gamma-(L-lysyl)-L-glutamate aminotransferase (EC 2.6.1.118). Genes: lysJ (HNR42_002532, A0A841I209), lysJ (HNR42_003215, A0A841I239)
  [amino-group carrier protein]-C-terminal-gamma-(L-lysyl)-L-glutamate + 2-oxoglutarate = [amino-group carrier protein]-C-terminal-N-(1-carboxy-5-oxopentan-1-yl)-L-glutamine + L-glutamate [RHEA:41952]
Step 5 of 5: [amino group carrier protein]-lysine hydrolase (EC 3.5.1.130). Genes: lysK (HNR42_000429, A0A841HZ44)
  [amino-group carrier protein]-C-terminal-gamma-(L-lysyl)-L-glutamate + H2O = [amino-group carrier protein]-C-terminal-L-glutamate + L-lysine [RHEA:48684]
